Vesicle trafficking > Golgi-ER retrograde trafficking > vesicle tethering > COG tethering complex > component COG7
Daucus carota, MapMan bin assignment (PLAZA 5.0)

Identifier: 22.2.3.1.7
Parent bin: Vesicle trafficking > Golgi-ER retrograde trafficking > vesicle tethering > COG tethering complex

Genes assigned to this bin (1):
- DCAR_020189
